Solute transport > carrier-mediated transport > DMT superfamily > NST-TPT group > nucleotide sugar transporter (CSTLP)
Acer truncatum, MapMan bin assignment (PLAZA 5.0)

Identifier: 24.2.1.1.7
Parent bin: Solute transport > carrier-mediated transport > DMT superfamily > NST-TPT group

Genes assigned to this bin (2):
- Atru.chr5.3569
- Atru.chr9.2056
